Organism: Cellulomonas carbonis T26. Proteins placed by automatic annotation (unreviewed entries).

Other members. Genes: N868_06615 (A0A0A0BXB1)

Pathway: acetoin degradation (ketone degradation) in Cellulomonas carbonis T26.
